MapMan bin: Solute transport > carrier-mediated transport > BART superfamily > AEC family > auxin efflux transporter (PIN)
Species: Marchantia polymorpha
Database: MapMan bin assignment (PLAZA 5.0)
Identifier: 24.2.5.2.1
Parent bin: Solute transport > carrier-mediated transport > BART superfamily > AEC family

Genes assigned to this bin (5):
Mapoly0027s0108, Mapoly0027s0111, Mapoly0027s0112, Mapoly0053s0108, Mapoly0089s0050
